Pyruvate metabolism in Lysinibacillus fusiformis ZC1
Subsystem of AGORA2 Lysinibacillus fusiformis ZC1, a genome-scale metabolic model of Lysinibacillus fusiformis ZC1, version 2.01. It holds 18 reactions and 47 genes.
Reactions are grouped by the subsystem they have in other AGORA2 strains.

reaction | equation | compartment | EC | gene rule | PMID
AACGLYDH: aldehyde dehydrogenase (aminoacetaldehyde, nad[c]) | Aminoacetaldehyde + H2O + NAD+ ⇌ Glycine + 2 H+ + NADH | cytoplasm | 1.2.1.3 | WP_004231438.1 or WP_004233561.1 or WP_004229708.1 or BFZC1_RS21920 or BFZC1_RS16950 or WP_004229596.1 or WP_004224560.1 or BFZC1_RS00730 or WP_004233565.1 or BFZC1_RS21935 or BFZC1_RS12300 | -
ACKr: acetate kinase | Acetate + ATP ⇌ Acetyl phosphate + ADP | cytoplasm | 2.7.2.1 | WP_004228993.1 | -
PTAr: phosphotransacetylase | Acetyl-CoA + phosphate ⇌ Acetyl phosphate + CoA | cytoplasm | 2.3.1.8 | - | -
ACOAH: Acyl-CoA hydrolase | Acyl coenzyme A + H2O ⇌ R total + CoA + 2 H+ | cytoplasm | - | BFZC1_RS21940 or BFZC1_RS07915 | -
ACTNR: (R)-Acetoin racemase | (R)-Acetoin ⇌ (S)-Acetoin | cytoplasm | - | BFZC1_RS07450 or WP_036219476.1 | -
AHGDH: (S)-alpha-hydroxyglutarate dehydrogenase | NAD+ + (S)-2-Hydroxyglutarate ⇌ 2-Oxoglutarate + H+ + NADH | cytoplasm | - | WP_004230786.1 | -
AKGS: 2-Oxogluterate synthase | CO2 + NADH + Succinyl-CoA → 2-Oxoglutarate + CoA + NAD+ | cytoplasm | 1.2.4.2, 1.8.1.4, 2.3.1.61 | BFZC1_RS13285 or WP_004230119.1 or BFZC1_RS13280 | -
ALCD19: alcohol dehydrogenase (glycerol) | D-Glyceraldehyde + H+ + NADH ⇌ Glycerol + NAD+ | cytoplasm | 1.1.1.1 | WP_004224634.1 or BFZC1_RS10915 or BFZC1_RS00865 or WP_004226138.1 or WP_004231442.1 or BFZC1_RS16960 or WP_004226990.1 or BFZC1_RS08340 or BFZC1_RS05085 | -
ALCD4: alcohol dehydrogenase (butanol) | butanol + NAD+ ⇌ Butanal + H+ + NADH | cytoplasm | 1.1.1.- | (BFZC1_RS22380 or WP_004233784.1) and unknown gene | -
HEDCHL: 2-Hydroxyethylenedicarboxylate hydro-lyase | enol-Oxaloacetate ⇌ Acetylenedicarboxylate + H2O | cytoplasm | - | WP_004228779.1 | -
ACTLDCCL: acetylenedicarboxylate carboxy-lyase (pyruvate-forming) | Acetylenedicarboxylate + H2O + H+ ⇌ CO2 + Pyruvate | cytoplasm | - | WP_004228779.1 | -
LCADi: Lactaldehyde Dehydrogenase | H2O + (S)-lactaldehyde + NAD+ → 2 H+ + L-lactate + NADH | cytoplasm | 1.2.1.22 | BFZC1_RS12435 | -
LACL: S lactate acetaldehyde lyase formate forming | L-lactate → Acetaldehyde + Formate | cytoplasm | - | BFZC1_RS06810 | -
ACALD: acetaldehyde dehydrogenase (acetylating) | Acetaldehyde + CoA + NAD+ ⇌ Acetyl-CoA + H+ + NADH | cytoplasm | 1.2.1.10 | WP_004229007.1 or BFZC1_RS03480 or BFZC1_RS10915 or WP_004269320.1 or WP_004233562.1 | -
ACCOACL: Acetyl-CoA:carbon-dioxide ligase (ADP-forming) | Acetyl-CoA + Carboxybiotin-carboxyl-carrier protein → Holocarboxylase (biotin covalent bound to Lys residue of apoC) + Malonyl-CoA | cytoplasm | 6.4.1.2 | (BFZC1_RS16415 or BFZC1_RS14040 or BFZC1_RS05230) and (BFZC1_RS05225 or BFZC1_RS14035 or BFZC1_RS16415) | -
ME2: Malic Enzyme (NADP) | L-malate + NADP+ → CO2 + NADPH + Pyruvate | cytoplasm | 1.1.1.40 | BFZC1_RS03640 | -
MGSA: Methylglyoxal Synthase | Dihydroxyacetone phosphate → methylglyoxal + phosphate | cytoplasm | 4.2.3.3 | WP_004232690.1 or BFZC1_RS20295 | -
LGTHL: Lactoylglutathione Lyase | Reduced glutathione + methylglyoxal → (R)-S-lactoylglutathionate(1-) | cytoplasm | 4.4.1.5 | BFZC1_RS17905 | -

Genes: WP_004231438.1, WP_004233561.1, WP_004229708.1, BFZC1_RS21920, BFZC1_RS16950, WP_004229596.1, WP_004224560.1, BFZC1_RS00730, WP_004233565.1, BFZC1_RS21935, BFZC1_RS12300, WP_004229007.1, BFZC1_RS03480, BFZC1_RS10915, WP_004269320.1, WP_004233562.1, BFZC1_RS16415, BFZC1_RS14040, BFZC1_RS05230, BFZC1_RS05225, BFZC1_RS14035, WP_004228993.1, BFZC1_RS21940, BFZC1_RS07915, WP_004228779.1, BFZC1_RS07450, WP_036219476.1, WP_004230786.1, BFZC1_RS13285, WP_004230119.1, BFZC1_RS13280, WP_004224634.1, BFZC1_RS00865, WP_004226138.1, WP_004231442.1, BFZC1_RS16960, WP_004226990.1, BFZC1_RS08340, BFZC1_RS05085, BFZC1_RS22380, WP_004233784.1, BFZC1_RS06810, BFZC1_RS12435, BFZC1_RS17905, BFZC1_RS03640, WP_004232690.1, BFZC1_RS20295